A KEGG organism pathway
Organism: Mirounga leonina (Southern elephant seal) (Eukaryotes > Animals > Mammals > Carnivora) (part 1 of 2)
Projected from a reference pathway through KEGG orthologs, so not all of it need apply to this organism.

Interactions and regulation (reference wiring, genes placed by orthology)
  APP binds NAE1 and APBB1.
  APP inhibits GAPDH group (GAPDH, 118019980 [GAPDH], 118025410 [GAPDH], 118026621 [GAPDH]).
  MAPT inhibits ND1 group (ND1, ND2, ND3, ND4, ND4L, ND5, ND6, NDUFV1, NDUFV2, NDUFV3, NDUFA1, NDUFA2, NDUFA3, COXFA4L2, COXFA4, NDUFA5, NDUFA6, NDUFA7, NDUFA8, NDUFA9, NDUFA10, NDUFAB1, NDUFA11, NDUFA12, NDUFA13, NDUFB1, NDUFB2, NDUFB3, NDUFB4, NDUFB5, NDUFB6, NDUFB7, NDUFB8, NDUFB9, NDUFB10, NDUFB11, NDUFS1, NDUFS2, NDUFS3, NDUFS5, NDUFS6, NDUFS7, NDUFS8, NDUFC1, NDUFC2, 117999192 [NDUFA1], 118005005 [NDUFA1], 118006077 [NDUFA1], 118006627 [NDUFA1], 118024594 [NDUFA1], 118008941 [NDUFA3], 118013193 [NDUFA3], 118026286 [NDUFA3], 118000306 [NDUFA4], 118004320 [NDUFA4], 118011073 [NDUFA4], 118013652 [NDUFA4], 118013723 [NDUFA4], 118017566 [NDUFA4], 118019915 [NDUFA4], 118021900 [NDUFA4], 118025972 [NDUFA4], 118000958 [NDUFA5], 118009157 [NDUFA8], 118016476 [NDUFA8], 117997521 [NDUFA12], 118009264 [NDUFB1], 118025455 [NDUFB1], 118026254 [NDUFB9], 118006687 [NDUFS4], 118006809 [NDUFS4], 118021333 [NDUFS4], 117998200 [NDUFS5], 117999059 [NDUFS5], 118027278 [NDUFS5], 118008977 [NDUFC1], 118023788 [NDUFC1]).
  Manganese(2+) inhibits SDHA group (SDHA, SDHB, SDHC, SDHD, 118001049 [SDHC]).
  RTN3/RTN4 inhibits BACE1/BACE2.
  Hg inhibits MME.
  The complex of APOE + LPL activates LRP1.
  Amyloid beta protein 40/Amyloid beta protein 42 activates PPID.
  Amyloid beta protein 40/Amyloid beta protein 42 inhibits COX3 group (COX3, COX1, COX2, COX7A2L, 118001502 [COX4], 118011354 [COX4], 118023493 [COX4], 118003100 [COX5A], 118008215 [COX5B], 118009813 [COX5B], 117999554 [COX6A], 118002938 [COX6A], 118018546 [COX6A], 117997912 [COX6B], 118001264 [COX6B], 118003073 [COX6B], 118012351 [COX6B], 118022877 [COX6B], 118005417 [COX6C], 118025026 [COX6C], 118001468 [COX7A], 118008635 [COX7A], 118022879 [COX7A], 118010248 [COX7B], 118015405 [COX7B], 118026049 [COX7B], 117998533 [COX7C], 118009891 [COX7C], 118013136 [COX7C], 118014377 [COX7C], 118016969 [COX7C], 117998506 [COX8], 118010255 [COX8], 118015981 [COX8], 118023545 [COX8], 118025936 [COX8]) and HSD17B10.
  PPID activates VDAC1 group (VDAC1, VDAC2, VDAC3, SLC25A4, SLC25A5, SLC25A31, SLC25A6, PPIF, 118004524 [VDAC1], 118012526 [VDAC3]).
  118012283 [CYC]/118019630 [CYC]/118020883 [CYC] activates CASP9.
  CASP9 activates CASP3.
  APAF1 activates CASP9.
  Amyloid beta protein 40/Amyloid beta protein 42 activates FAS/TNFRSF1A, CHRM1 group (CHRM1, CHRM3, CHRM5, GRM5), AGER, GRIN1 group (GRIN1, GRIN2A, GRIN2B, GRIN2C, GRIN2D), CACNA1C group (CACNA1C, CACNA1D, CACNA1F, CACNA1S) and 118022967 [CHRNA7].
  Amyloid beta protein 40/Amyloid beta protein 42 indirectly activates DKK4/DKK1/DKK2.
  CHRM1 group activates GNAQ.
  GNAQ activates PLCB2 group (PLCB2, PLCB4, PLCB1, PLCB3).
  PLCB2 group activates D-myo-Inositol 1,4,5-trisphosphate.
  D-myo-Inositol 1,4,5-trisphosphate activates ITPR1/ITPR2/ITPR3.
  FAS/TNFRSF1A activates FADD.
  FADD activates CASP8.
  CASP8 activates BID and CASP3.
  DKK4/DKK1/DKK2 inhibits WNT1 group (WNT1, WNT2B, WNT2, WNT3A, WNT3, WNT4, WNT5A, WNT5B, WNT6, WNT7B, WNT7A, WNT8A, WNT8B, WNT9A, WNT9B, WNT10B, WNT10A, WNT11, WNT16).
  WNT1 group activates the complex of LRP5/LRP6 + FZD7 group (FZD7, FZD1, FZD2, FZD3, FZD4, FZD5, FZD8, FZD6, FZD9, FZD10).
  The complex of LRP5/LRP6 + FZD7 group activates DVL2/DVL3/DVL1.
  DVL2/DVL3/DVL1 inhibits GSK3B.
  GSK3B activates MAPT by phosphorylation.
  GSK3B inhibits CTNNB1 by phosphorylation.
  MAPT inhibits TUBA1C group (TUBA1C, TUBAL3, TUBA8, 117999803 [TUBA], 117999807 [TUBA], 118008882 [TUBA], 118008883 [TUBA], 118012024 [TUBA], 118014190 [TUBA]) and TUBB4A group (TUBB4A, TUBB6, TUBB4B, TUBB1, TUBB, TUBB2B, 118023396 [TUBB], 118027399 [TUBB]).
  AGER activates NOX1/CYBB/NOX4 and HRAS/KRAS/NRAS.
  HRAS/KRAS/NRAS activates ARAF/BRAF/RAF1.
  ARAF/BRAF/RAF1 activates MAP2K1/MAP2K2 by phosphorylation.
  MAP2K1/MAP2K2 activates MAPK3/MAPK1 by phosphorylation.
  NOX1/CYBB/NOX4 activates Superoxide.
  Superoxide activates RELA/NFKB1.
  RELA/NFKB1 induces expression of NOS2, PTGS2, TNF, IL6, IL1A/IL1B and CSF1.
  Calcium cation activates PPP3CB group (PPP3CB, PPP3CC, PPP3CA, PPP3R1, PPP3R2), NOS1, CAPN1/CAPN2 and CALM3 group (CALM3, CALM1, CALML4, CALM2, CALML6, CALML3, 118012486 [CALM], 118016596 [CALM], 118020691 [CALM], 118021903 [CALM]).
  Calcium cation indirectly activates MAPK3/MAPK1.
  MAPK3/MAPK1 activates CASP3.
  CALM3 group activates PPP3CB group.
  PPP3CB group activates BAD by dephosphorylation.
  PPP3CB group activates GSK3B.
  GSK3B activates ARAF/BRAF/RAF1 and MAP2K1/MAP2K2 by phosphorylation.
  NOS1 activates Nitric oxide.
  CAPN1/CAPN2 activates CDK5R1.
  PSEN1/PSEN2 activates RYR3 and ITPR1/ITPR2/ITPR3.
  PSEN1/PSEN2 inhibits EIF2AK3 and ERN1.
  PSEN1/PSEN2 indirectly inhibits ATF6.
  EIF2AK3 activates EIF2S1.
  EIF2S1 activates ATF4.
  ATF4 induces expression of DDIT3.
  ERN1 activates XBP1.
  ERN1 binds TRAF2.
  TRAF2 activates MAP3K5.
  MAP3K5 activates MAP2K7 by phosphorylation.
  MAP2K7 activates MAPK8/MAPK9/118010368 [JNK] by phosphorylation.
  ATF6 induces expression of XBP1 and DDIT3.
  Amyloid beta protein 40/Amyloid beta protein 42 inhibits the complex of PSMA2 group (PSMA2, PSMA4, PSMA8, PSMA7, PSMA5, PSMA1, PSMA3, PSMB6, PSMB7, PSMB3, PSMB2, PSMB5, PSMB1, PSMB4, 118002818 [PSMA6], 118002863 [PSMA6], 118024680 [PSMA6], 118015397 [PSMA2], 118010572 [PSMA1], 118010624 [PSMA1], 118020955 [PSMA1], 118021306 [PSMA1], 118021393 [PSMA1], 118022951 [PSMA1], 118025623 [PSMA1], 118018221 [PSMB5], 118001772 [PSMB1]) + PSMC2 group (PSMC2, PSMC1, PSMC4, PSMC6, PSMC3, PSMC5, PSMD2, PSMD1, PSMD3, PSMD9, PSMD12, PSMD11, PSMD6, PSMD7, PSMD13, PSMD4, PSMD14, PSMD8, ADRM1, SEM1, 117999772 [PSMC2], 118014709 [PSMC6], 118014830 [PSMD12]).
  118013166 [CASP12] activates CASP3.
  Zinc cation activates GSK3B.
  Amyloid beta protein 40/Amyloid beta protein 42 activates MAP3K5.
  Fe2+ activates CDK5.
  CDK5 activates GSK3B.
  CDK5 activates MAPT by phosphorylation.
  CDK5R1 activates MAPT by phosphorylation.
  CASP3 activates MAPT.
  CASP7 activates MAPT.
  PSEN1 activates GSK3B.
  GSK3B inhibits KIF5B group (KIF5B, KIF5A, KIF5C, KLC3, KLC4, KLC1, KLC2) by phosphorylation.
  [Protein]-N(epsilon)-(carboxymethyl)lysine/[Protein]-N(epsilon)-(carboxyethyl)lysine/[Protein]-pyrraline activates AGER.
  AMBRA1 activates BECN2/BECN1 by phosphorylation.
  TNF activates TNFRSF1A.
  INS activates INSR.
  INSR activates IRS1/IRS4/117999416 [IRS3] by phosphorylation.
  IRS1/IRS4/117999416 [IRS3] activates PIK3CB group (PIK3CB, PIK3CA, PIK3CD, PIK3R2, PIK3R1, PIK3R3).
  PIK3CB group activates Phosphatidylinositol-3,4,5-trisphosphate.
  Phosphatidylinositol-3,4,5-trisphosphate activates AKT1/AKT3/AKT2.
  EIF2AK2 inhibits IRS1/IRS4/117999416 [IRS3] by phosphorylation.
  MAPK8/MAPK9/118010368 [JNK] inhibits IRS1/IRS4/117999416 [IRS3] by phosphorylation.
  CHUK/IKBKB/IKBKG inhibits IRS1/IRS4/117999416 [IRS3] by phosphorylation.
  MTOR inhibits the complex of ULK1/ULK2 + ATG13 + RB1CC1 + ATG101 by phosphorylation.
  The complex of BECN2/BECN1 + PIK3R4 + PIK3C3 + ATG14 + 118019622 [NRBF2]/118020106 [NRBF2] activates 1-Phosphatidyl-1D-myo-inositol 3-phosphate.
  1-Phosphatidyl-1D-myo-inositol 3-phosphate activates WIPI2/WIPI1/118016252 [WIPI1_2].
  ATG2B/ATG2A binds WIPI2/WIPI1/118016252 [WIPI1_2].

Genes
  117997521: NADH dehydrogenase (ubiquinone) 1 alpha subcomplex subunit 12 [K11352]
  117997912: cytochrome c oxidase subunit 6b [K02267]
  NDUFA3 (117997916): NADH dehydrogenase [ubiquinone] 1 alpha subcomplex subunit 3 [K03947]
  GRIN2D (117997961): glutamate receptor ionotropic, NMDA 2D [K05212]
  APOE (117998118): apolipoprotein E [K04524]
  KLC3 (117998137): kinesin light chain 3 [K10407]
  CALM3 (117998176): calmodulin-3 [K02183]
  117998200: NADH dehydrogenase (ubiquinone) Fe-S protein 5 [K03938]
  KIF5B (117998425): kinesin-1 heavy chain isoform X1 [K10396; EC 5.6.1.3]
  117998506: cytochrome c oxidase subunit 8 [K02273]
  HSD17B10 (117998525): 3-hydroxyacyl-CoA dehydrogenase type-2 [K08683; EC 1.1.1.35, 1.1.1.178]
  117998533: cytochrome c oxidase subunit 7c [K02272]
  WNT7B (117998566): protein Wnt-7b isoform X1 [K00572]
  NDUFA6 (117998612): NADH dehydrogenase [ubiquinone] 1 alpha subcomplex subunit 6 [K03950]
  ATF4 (117998657): cyclic AMP-dependent transcription factor ATF-4 [K04374]
  117998682: casein kinase I isoform X1 [K08960; EC 2.7.11.1]
  APAF1 (117998841): apoptotic protease-activating factor 1 isoform X1 [K02084]
  NDUFA12 (117998878): NADH dehydrogenase [ubiquinone] 1 alpha subcomplex subunit 12 [K11352]
  117999059: NADH dehydrogenase (ubiquinone) Fe-S protein 5 [K03938]
  NDUFAB1 (117999128): acyl carrier protein, mitochondrial [K03955]
  117999153: cytochrome b-c1 complex subunit 2, mitochondrial [K00415]
  117999192: NADH dehydrogenase (ubiquinone) 1 alpha subcomplex subunit 1 [K03945]
  FZD9 (117999200): frizzled-9 [K02842]
  WIPI2 (117999311): WD repeat domain phosphoinositide-interacting protein 2 [K17908]
  117999416: insulin receptor substrate 3 [K17445]
  117999517: F-type H+-transporting ATPase subunit d [K02138]
  117999554: cytochrome c oxidase subunit 6a [K02266]
  MAPK3 (117999637): mitogen-activated protein kinase 3 isoform X1 [K04371; EC 2.7.11.24]
  ATP2A1 (117999657): sarcoplasmic/endoplasmic reticulum calcium ATPase 1 isoform X1 [K05853; EC 7.2.2.10]
  117999772: 26S proteasome regulatory subunit T1 [K03061]
  117999803: tubulin alpha-3 chain-like [K07374]
  117999807: tubulin alpha-3 chain [K07374]
  MAPK1 (117999826): mitogen-activated protein kinase 1 isoform X1 [K04371; EC 2.7.11.24]
  PSMB6 (117999966): proteasome subunit beta type-6 [K02738; EC 3.4.25.1]
  DVL2 (117999990): segment polarity protein dishevelled homolog DVL-2 isoform X1 [K02353]
  ULK2 (118000121): serine/threonine-protein kinase ULK2 [K08269; EC 2.7.11.1]
  APH1A (118000291): gamma-secretase subunit APH-1A [K06172]
  118000306: NADH dehydrogenase (ubiquinone) 1 alpha subcomplex subunit 4 [K03948]
  PSMD4 (118000336): 26S proteasome non-ATPase regulatory subunit 4 isoform X1 [K03029]
  PSMB4 (118000345): proteasome subunit beta type-4 [K02736; EC 3.4.25.1]
  NRAS (118000495): GTPase NRas [K07828]
  118000514: F-type H+-transporting ATPase subunit 6 [K02131]
  MAP3K5 (118000829): mitogen-activated protein kinase kinase kinase 5 [K04426; EC 2.7.11.25]
  118000847: F-type H+-transporting ATPase subunit c [K02128]
  118000958: NADH dehydrogenase (ubiquinone) 1 alpha subcomplex subunit 5 [K03949]
  SEM1 (118001023): 26S proteasome complex subunit SEM1 [K10881]
  118001049: succinate dehydrogenase (ubiquinone) cytochrome b560 subunit [K00236]
  KLC4 (118001187): kinesin light chain 4 isoform X1 [K10407]
  118001264: cytochrome c oxidase subunit 6b [K02267]
  ITPR3 (118001326): inositol 1,4,5-trisphosphate receptor type 3 isoform X1 [K04960]
  118001468: cytochrome c oxidase subunit 7a [K02270]
  118001502: cytochrome c oxidase subunit 4 [K02263]
  118001601: F-type H+-transporting ATPase subunit O [K02137]
  SLC39A7 (118001623): zinc transporter SLC39A7 isoform X1 [K14713]
  118001772: proteasome subunit beta type-1 [K02732; EC 3.4.25.1]
  PSMB1 (118001885): proteasome subunit beta type-1 [K02732; EC 3.4.25.1]
  AKT1 (118002024): RAC-alpha serine/threonine-protein kinase [K04456; EC 2.7.11.1]
  EIF2S1 (118002128): eukaryotic translation initiation factor 2 subunit 1 [K03237]
  ATG14 (118002179): beclin 1-associated autophagy-related key regulator [K17889]
  CTNNB1 (118002288): catenin beta-1 [K02105]
  PSMA3 (118002313): proteasome subunit alpha type-3 [K02727; EC 3.4.25.1]
  PSMC1 (118002372): 26S proteasome regulatory subunit 4 [K03062]
  SLC39A9 (118002381): zinc transporter ZIP9 isoform X1 [K14715]
  ATG2B (118002393): autophagy-related protein 2 homolog B isoform X1 [K17906]
  PSEN1 (118002427): presenilin-1 isoform X1 [K04505; EC 3.4.23.-]
  CALM1 (118002566): calmodulin-1 [K02183]
  KLC1 (118002576): kinesin light chain 1 isoform X1 [K10407]
  PSMC6 (118002671): 26S proteasome regulatory subunit 10B isoform X1 [K03064]
  NDUFB1 (118002675): NADH dehydrogenase [ubiquinone] 1 beta subcomplex subunit 1 [K03957]
  118002818: proteasome subunit alpha type-6 isoform X1 [K02730; EC 3.4.25.1]
  118002863: proteasome subunit alpha type-6 isoform X1 [K02730; EC 3.4.25.1]
  118002938: cytochrome c oxidase subunit 6a [K02266]
  118003073: cytochrome c oxidase subunit 6b [K02267]
  PLCB2 (118003092): 1-phosphatidylinositol 4,5-bisphosphate phosphodiesterase beta-2 isoform X1 [K05858; EC 3.1.4.11]
  118003100: cytochrome c oxidase subunit 5a [K02264]
  CALML4 (118003137): LOW QUALITY PROTEIN: calmodulin-like protein 4 [K02183]
  PSMB5 (118003203): proteasome subunit beta type-5 [K02737; EC 3.4.25.1]
  SLC39A2 (118003328): zinc transporter ZIP2 [K14709]
  MAP2K1 (118003336): dual specificity mitogen-activated protein kinase kinase 1 isoform X1 [K04368; EC 2.7.12.2]
  ADAM10 (118003444): disintegrin and metalloproteinase domain-containing protein 10 isoform X1 [K06704; EC 3.4.24.81]
  PIK3R4 (118003487): phosphoinositide 3-kinase regulatory subunit 4 isoform X1 [K08333; EC 2.7.11.1]
  APH1B (118003636): gamma-secretase subunit APH-1B [K06172]
  RYR3 (118003737): ryanodine receptor 3 [K04963]
  CHRM5 (118003738): muscarinic acetylcholine receptor M5 [K04133]
  FZD4 (118003939): frizzled-4 [K02354]
  WNT11 (118004067): protein Wnt-11 [K01384]
  118004098: F-type H+-transporting ATPase subunit O [K02137]
  APBB1 (118004250): amyloid-beta A4 precursor protein-binding family B member 1 [K04529]
  NDUFC2 (118004305): NADH dehydrogenase [ubiquinone] 1 subunit C2 [K03968]
  PSMA1 (118004315): proteasome subunit alpha type-1 isoform X1 [K02725; EC 3.4.25.1]
  118004320: NADH dehydrogenase (ubiquinone) 1 alpha subcomplex subunit 4 [K03948]
  SLC39A6 (118004415): zinc transporter ZIP6 [K14712]
  ATP5F1A (118004416): ATP synthase subunit alpha, mitochondrial [K02132]
  PIK3CB (118004424): phosphatidylinositol 4,5-bisphosphate 3-kinase catalytic subunit beta isoform [K00922; EC 2.7.1.153]
  118004524: voltage-dependent anion channel protein 1 [K05862]
  PSMA8 (118004526): proteasome subunit alpha-type 8 isoform X1 [K02731; EC 3.4.25.1]
  PIK3C3 (118004647): phosphatidylinositol 3-kinase catalytic subunit type 3 [K00914; EC 2.7.1.137]
  MAP2K2 (118004882): dual specificity mitogen-activated protein kinase kinase 2 [K04369; EC 2.7.12.2]
  118005005: NADH dehydrogenase (ubiquinone) 1 alpha subcomplex subunit 1 [K03945]
  WNT5A (118005025): protein Wnt-5a isoform X1 [K00444]
  118005048: cytochrome b-c1 complex subunit 1, mitochondrial isoform X1 [K00414]
  TUBB4A (118005105): tubulin beta-4A chain [K07375]
  NDUFS7 (118005112): NADH dehydrogenase [ubiquinone] iron-sulfur protein 7, mitochondrial isoform X1 [K03940; EC 7.1.1.2]
  APC2 (118005119): adenomatous polyposis coli protein 2 [K02085]
  WNT7A (118005134): protein Wnt-7a [K00572]
  MAP2K7 (118005180): dual specificity mitogen-activated protein kinase kinase 7 isoform X1 [K04431; EC 2.7.12.2]
  ITPR1 (118005236): inositol 1,4,5-trisphosphate receptor type 1 isoform X1 [K04958]
  NDUFA13 (118005260): NADH dehydrogenase [ubiquinone] 1 alpha subcomplex subunit 13 [K11353]
  PSMD6 (118005325): 26S proteasome non-ATPase regulatory subunit 6 [K03037]
  118005417: cytochrome c oxidase subunit 6c [K02268]
  RAF1 (118005431): RAF proto-oncogene serine/threonine-protein kinase isoform X1 [K04366; EC 2.7.11.1]
  INSR (118005442): insulin receptor isoform X1 [K04527; EC 2.7.10.1]
  MME (118005521): neprilysin [K01389; EC 3.4.24.11]
  SLC39A3 (118005536): zinc transporter ZIP3 [K14709]
  NDUFA11 (118005738): NADH dehydrogenase [ubiquinone] 1 alpha subcomplex subunit 11 [K03956]
  ATP5F1D (118005812): ATP synthase subunit delta, mitochondrial [K02134]
  NDUFB7 (118005924): NADH dehydrogenase [ubiquinone] 1 beta subcomplex subunit 7 [K03963]
  NDUFA7 (118005969): NADH dehydrogenase [ubiquinone] 1 alpha subcomplex subunit 7 [K03951]
  118006000: ubiquinol-cytochrome c reductase subunit 10 [K00420]
  PIK3R2 (118006042): phosphatidylinositol 3-kinase regulatory subunit beta [K02649]
  CACNA1D (118006050): voltage-dependent L-type calcium channel subunit alpha-1D isoform X1 [K04851]
  118006077: NADH dehydrogenase (ubiquinone) 1 alpha subcomplex subunit 1 [K03945]
  NDUFS6 (118006183): NADH dehydrogenase [ubiquinone] iron-sulfur protein 6, mitochondrial [K03939]
  SDHA (118006277): succinate dehydrogenase [ubiquinone] flavoprotein subunit, mitochondrial isoform X1 [K00234; EC 1.3.5.1]
  PIK3CA (118006556): phosphatidylinositol 4,5-bisphosphate 3-kinase catalytic subunit alpha isoform [K00922; EC 2.7.1.153]
  118006627: NADH dehydrogenase (ubiquinone) 1 alpha subcomplex subunit 1 [K03945]
  118006658: casein kinase I isoform X1 [K08957; EC 2.7.11.1]
  118006687: NADH dehydrogenase (ubiquinone) Fe-S protein 4 [K03937]
  NDUFB5 (118006688): NADH dehydrogenase [ubiquinone] 1 beta subcomplex subunit 5, mitochondrial [K03961]
  118006792: casein kinase I isoform X1 [K08957; EC 2.7.11.1]
  118006809: NADH dehydrogenase (ubiquinone) Fe-S protein 4 [K03937]
  DVL3 (118006887): segment polarity protein dishevelled homolog DVL-3 isoform X1 [K02353]
  PSMD2 (118006897): 26S proteasome non-ATPase regulatory subunit 2 [K03028]
  NDUFB4 (118007053): NADH dehydrogenase [ubiquinone] 1 beta subcomplex subunit 4 [K03960]
  GSK3B (118007057): glycogen synthase kinase-3 beta isoform X1 [K03083; EC 2.7.11.26]
  118007302: disintegrin and metalloproteinase domain-containing protein 17-like isoform X1 [K06059; EC 3.4.24.86]
  118007360: disintegrin and metalloproteinase domain-containing protein 17 [K06059; EC 3.4.24.86]
  EIF2AK2 (118007769): interferon-induced, double-stranded RNA-activated protein kinase isoform X1 [K16195; EC 2.7.11.1]
  COX7A2L (118007814): cytochrome c oxidase subunit 7a [K02270]
  IL1A (118007866): interleukin-1 alpha isoform X1 [K04383]
  IL1B (118007867): interleukin-1 beta [K04519]
  EIF2AK3 (118007879): eukaryotic translation initiation factor 2-alpha kinase 3 isoform X1 [K08860; EC 2.7.11.1]
  PPP3R1 (118008037): calcineurin subunit B type 1 [K06268]
  RTN4 (118008123): reticulon-4 isoform X1 [K20720]
  CALM2 (118008161): calmodulin-2 [K02183]
  118008215: cytochrome c oxidase subunit 5b [K02265]
  KIF5A (118008426): kinesin heavy chain [K10396; EC 5.6.1.3]
  WNT1 (118008496): proto-oncogene Wnt-1 [K03209]
  118008635: cytochrome c oxidase subunit 7a [K02270]
  DDIT3 (118008672): DNA damage-inducible transcript 3 protein [K04452]
  COXFA4L2 (118008679): NADH dehydrogenase [ubiquinone] 1 alpha subcomplex subunit 4-like 2 [K03948]
  LRP1 (118008682): prolow-density lipoprotein receptor-related protein 1 isoform X1 [K04550]
  ATP5F1B (118008699): ATP synthase subunit beta, mitochondrial [K02133; EC 7.1.2.2]
  SLC39A5 (118008715): zinc transporter ZIP5 [K14711]
  ATP5MC2 (118008780): ATP synthase F(0) complex subunit C2, mitochondrial isoform X1 [K02128]
  ATG101 (118008824): autophagy-related protein 101 [K19730]
  SLC11A2 (118008847): natural resistance-associated macrophage protein 2 [K21398]
  118008882: tubulin alpha-1B chain [K07374]
  118008883: tubulin alpha-1A chain [K07374]
  TUBA1C (118008885): tubulin alpha-1C chain [K07374]
  WNT10B (118008893): protein Wnt-10b [K01357]
  118008941: NADH dehydrogenase (ubiquinone) 1 alpha subcomplex subunit 3 [K03947]
  118008962: ubiquinol-cytochrome c reductase subunit 7 [K00417]
  CACNA1F (118008972): voltage-dependent L-type calcium channel subunit alpha-1F isoform X1 [K04853]
  118008977: NADH dehydrogenase (ubiquinone) 1 subunit C1 [K03967]
  118009132: ubiquinol-cytochrome c reductase subunit 7 [K00417]
  CYBB (118009146): cytochrome b-245 heavy chain [K21421; EC 1.-.-.-]
  118009157: NADH dehydrogenase (ubiquinone) 1 alpha subcomplex subunit 8 [K03952]
  118009264: NADH dehydrogenase (ubiquinone) 1 beta subcomplex subunit 1 [K03957]
  NDUFB11 (118009645): NADH dehydrogenase [ubiquinone] 1 beta subcomplex subunit 11, mitochondrial [K11351]
  ARAF (118009801): serine/threonine-protein kinase A-Raf [K08845; EC 2.7.11.1]
  118009813: cytochrome c oxidase subunit 5b [K02265]
  118009891: cytochrome c oxidase subunit 7c [K02272]
  VDAC3 (118009917): voltage-dependent anion-selective channel protein 3 isoform X1 [K15041]
  DKK4 (118009919): dickkopf-related protein 4 [K02165]
  IKBKB (118009921): inhibitor of nuclear factor kappa-B kinase subunit beta isoform X1 [K07209; EC 2.7.11.10]
  SLC25A4 (118010066): ADP/ATP translocase 1 [K05863]
  CASP3 (118010074): caspase-3 isoform X1 [K02187; EC 3.4.22.56]
  118010248: cytochrome c oxidase subunit 7b [K02271]
  118010255: cytochrome c oxidase subunit 8 [K02273]
  118010299: F-type H+-transporting ATPase subunit d [K02138]
  SNCA (118010330): alpha-synuclein [K04528]
  118010368: mitogen-activated protein kinase 10 isoform X1 [K04440; EC 2.7.11.24]
  118010572: proteasome subunit alpha type-1-like [K02725; EC 3.4.25.1]
  118010624: proteasome subunit alpha type-1-like [K02725; EC 3.4.25.1]
  IRS4 (118010742): insulin receptor substrate 4 [K17446]
  118011073: NADH dehydrogenase (ubiquinone) 1 alpha subcomplex subunit 4 [K03948]
  PLCB4 (118011244): 1-phosphatidylinositol 4,5-bisphosphate phosphodiesterase beta-4 isoform X1 [K05858; EC 3.1.4.11]
  PLCB1 (118011247): 1-phosphatidylinositol 4,5-bisphosphate phosphodiesterase beta-1 isoform X1 [K05858; EC 3.1.4.11]
  118011354: cytochrome c oxidase subunit 4 [K02263]
  CSNK2A1 (118011365): casein kinase II subunit alpha isoform X1 [K03097; EC 2.7.11.1]
  WNT10A (118011750): protein Wnt-10a [K01357]
  WNT6 (118011751): protein Wnt-6 [K00445]
  NDUFA10 (118011878): NADH dehydrogenase [ubiquinone] 1 alpha subcomplex subunit 10, mitochondrial isoform X1 [K03954]

The pathway described above: Alzheimer disease - Mirounga leonina (Southern elephant seal)
KEGG pathway mlx05010
Class: Human Diseases > Neurodegenerative disease

Alzheimer disease (AD) is a chronic disorder that slowly destroys neurons and causes serious cognitive disability. AD is associated with senile plaques and neurofibrillary tangles (NFTs). Amyloid-beta (Abeta), a major component of senile plaques, has various pathological effects on cell and organelle function. To date genetic studies have revealed four genes that may be linked to autosomal dominant or familial early onset AD (FAD). These four genes include: amyloid precursor protein (APP), presenilin 1 (PS1), presenilin 2 (PS2) and apolipoprotein E (ApoE). All mutations associated with APP and PS proteins can lead to an increase in the production of Abeta peptides, specfically the more amyloidogenic form, Abeta42. It was proposed that Abeta form Ca2+ permeable pores and bind to and modulate multiple synaptic proteins, including NMDAR, mGluR5 and VGCC, leading to the overfilling of neurons with calcium ions. Consequently, cellular Ca2+ disruptions will lead to neuronal apoptosis, autophagy deficits, mitochondrial abnormality, defective neurotransmission, impaired synaptic plasticity and neurodegeneration in AD. FAD-linked PS1 mutation downregulates the unfolded protein response and leads to vulnerability to ER stress.
